Organism: Phyllostachys edulis
Source: MapMan bin assignment (PLAZA 5.0)

Genes assigned to this bin (1):
- PH02Gene11625

MapMan bin: Vesicle trafficking > endocytic trafficking > clathrin-independent machinery > adapter protein (Flotillin)
Identifier: 22.4.5.1
Parent bin: Vesicle trafficking > endocytic trafficking > clathrin-independent machinery
